# Nicotinate and nicotinamide metabolism - Wolbachia endosymbiont of Aedes albopictus
KEGG pathway weq00760
Organism: Wolbachia endosymbiont of Aedes albopictus (Prokaryotes > Bacteria > Alphaproteobacteria > Wolbachia)
Derived from the reference map by orthology, which does not show that the pathway is active here.
Class: Metabolism > Metabolism of cofactors and vitamins

## Reactions
  Nicotinate D-ribonucleotide => Nicotinate D-ribonucleoside. Nicotinate D-ribonucleotide + H2O <=> Nicotinate D-ribonucleoside + Orthophosphate (R03346, EC 3.1.3.5). Catalysed by 5'/3'-nucleotidase: surE (NHG98_00545).
  NAD+ => NADP+. ATP + NAD+ <=> ADP + NADP+ (R00104, EC 2.7.1.23). Catalysed by NAD+ kinase: NHG98_03825.
  Nicotinamide D-ribonucleotide => Nicotinamide-beta-riboside. Nicotinamide D-ribonucleotide + H2O <=> Nicotinamide-beta-riboside + Orthophosphate (R02323, EC 3.1.3.5). Catalysed by 5'/3'-nucleotidase: surE.

## Compounds on the reference map, across all species
NAD+; NADP+; Pyruvate; Succinate; L-Aspartate; Glycerone phosphate; Fumarate; Nicotinamide; Propanoate; Succinate semialdehyde; Nicotinate; 4-Aminobutanoate; Nicotinamide D-ribonucleotide; Nicotine; Deamino-NAD+; 2,3-Dimethylmaleate; 6-Hydroxynicotinate; (S)-6-Hydroxynicotine; 2,5-Dihydroxypyridine; Nicotinate D-ribonucleotide; 6-Hydroxypseudooxynicotine; Maleic acid; Maleamate; Methylitaconate; 1-Methylnicotinamide; 2-Methyleneglutarate; (R)-6-Hydroxynicotine; 2,6-Dihydroxypyridine; Nicotinamide-beta-riboside; 2,3,6-Trihydroxypyridine; (2R,3S)-2,3-Dimethylmalate; Quinolinate; 6-Oxo-1,4,5,6-tetrahydronicotinate; Nicotinurate; Iminoaspartate; Nicotinate D-ribonucleoside; N1-Methyl-2-pyridone-5-carboxamide; N1-Methyl-4-pyridone-5-carboxamide; 1-Methylpyrrolinium; 2,6-Dihydroxynicotinate; 2,6-Dihydroxypseudooxynicotine; 4-Methylaminobutyrate; 2,6-Dihydroxy-N-methylmyosmine; Blue pigment; 2-Formylglutarate; (R)-Nicotine; (S)-2-(Hydroxymethyl)glutarate; N-Formylmaleamic acid; 4-Oxo-1-(3-pyridyl)-1-butanone; 3-Succinoylpyridine; 6-Hydroxy-3-succinoylpyridine; Pseudooxynicotine; 3,3'-Bipyridine-2,2',5,5',6,6'-hexol; 5-(N-Methyl-4,5-dihydro-1H-pyrrol-2-yl)pyridin-2-ol; N-Methylmyosmine

## Related pathways
  Citrate cycle (TCA cycle); Alanine, aspartate and glutamate metabolism; Pyruvate metabolism
